Betaine biosynthesis via choline pathway in Beauveria brongniartii RCEF 3172

Class: Amine and polyamine biosynthesis. Proteins placed by automatic annotation (unreviewed entries).

Sub-pathway: betaine aldehyde from choline (monooxygenase route)
Step 1 of 1: choline monooxygenase (EC 1.14.15.7). Genes: BBO_04046 (A0A162JNB3), BBO_01884 (A0A167IA24)
  choline + 2 reduced [2Fe-2S]-[ferredoxin] + O2 + 2 H(+) = betaine aldehyde hydrate + 2 oxidized [2Fe-2S]-[ferredoxin] + H2O [RHEA:17769]
